Organism: Helianthus annuus
Source: MapMan bin assignment (PLAZA 5.0)

Genes assigned to this bin (1):
- HanXRQChr17g0562561

MapMan bin: Protein biosynthesis > organelle machinery > mitochondrial ribosome > large ribosomal subunit proteome > component mtRPL22
Identifier: 17.7.1.1.21
Parent bin: Protein biosynthesis > organelle machinery > mitochondrial ribosome > large ribosomal subunit proteome
